# Th1 and Th2 cell differentiation - Macaca fascicularis (crab-eating macaque)
KEGG pathway mcf04658
Organism: Macaca fascicularis (crab-eating macaque) (Eukaryotes > Animals > Mammals > Primates)
Genes are placed on KEGG's reference pathway by orthology. The organism may not use every step.
Class: Organismal Systems > Immune system

Immunity to different classes of microorganisms is orchestrated by separate lineages of effector T helper (TH)-cells, which differentiate from naive CD4+ precursor cells in response to cues provided by antigen presenting cells (APC) and include T helper type 1 (Th1) and Th2. Th1 cells are characterized by the transcription factor T-bet and signal transducer and activator of transcription (STAT) 4, and the production of IFN-gamma. These cells stimulate strong cell-mediated immune responses, particularly against intracellular pathogens. On the other hand, transcription factors like GATA-3 and STAT6 drive the generation of Th2 cells that produce IL-4, IL-5 and IL-13 and are necessary for inducing the humoral response to combat parasitic helminths (type 2 immunity) and isotype switching to IgG1 and IgE. The balance between Th1/Th2 subsets determines the susceptibility to disease states, where the improper development of Th2 cells can lead to allergy, while an overactive Th1 response can lead to autoimmunity.

[Interactions and regulation (reference wiring, genes placed by orthology)]
DLL1/DLL4/DLL3 activates NOTCH3.
NOTCH3 activates the complex of MAML3/MAML1/MAML2 + RBPJ/RBPJL and the complex of NFKB1 + RELA.
The complex of NFKB1 + RELA induces expression of IFNG.
The complex of MAML3/MAML1/MAML2 + RBPJ/RBPJL induces expression of TBX21.
IFNG activates IFNGR1/IFNGR2.
IFNGR1/IFNGR2 activates STAT1.
IFNGR1/IFNGR2 binds JAK1/JAK2.
STAT1 induces expression of TBX21, IFNG and IL12RB1/IL12RB2.
IL12A/IL12B activates IL12RB1/IL12RB2.
IL12RB1/IL12RB2 activates STAT4.
IL12RB1/IL12RB2 binds JAK2 and TYK2.
STAT4 induces expression of TBX21, IFNG and IL12RB1/IL12RB2.
CD4 binds LCK.
LCK activates ZAP70.
ZAP70 activates LAT.
LAT activates PLCG1.
PLCG1 activates D-myo-Inositol 1,4,5-trisphosphate and Diacylglycerol.
Diacylglycerol activates PRKCQ.
PRKCQ indirectly activates CHUK/IKBKB/IKBKG.
CHUK/IKBKB/IKBKG phosphorylates NFKBIB/NFKBIA/NFKBIE.
Calcium cation activates PPP3CC group (PPP3CC, PPP3CA, PPP3CB, PPP3R1, PPP3R2).
PPP3CC group activates NFATC2/NFATC1/NFATC3 by dephosphorylation.
NFATC2/NFATC1/NFATC3 induces expression of TBX21, IFNG, IL12RB1/IL12RB2, GATA3, IL2RA, IL4R, IL4, IL2, IL5 and IL13.
DRA group (DRA, 102136468 [MHC2], Mafa-DOA, Mafa-DMB, Mafa-DMA, Mafa-DOB, 102132662 [MHC2], 102144414 [MHC2], 102136862 [MHC2], 102133044 [MHC2], 123572852 [MHC2], 123572854 [MHC2], 123572909 [MHC2]) activates CD247.
CD247 binds ZAP70.
MAPK1/MAPK3 activates FOS by phosphorylation.
FOS induces expression of TBX21, IFNG, IL12RB1/IL12RB2, GATA3, IL2RA, IL4R, IL4, IL2, IL5 and IL13.
NFKB1/RELA dissociates from NFKBIB/NFKBIA/NFKBIE.
NFKB1/RELA induces expression of TBX21, IFNG, IL12RB1/IL12RB2, GATA3, IL2RA, IL4R, IL4, IL2, IL5 and IL13.
IL2 activates IL2RA/IL2RB/IL2RG.
IL2RA/IL2RB/IL2RG activates STAT5B/102120556 [STAT5A].
IL2RA/IL2RB/IL2RG binds JAK1/JAK3.
STAT5B/102120556 [STAT5A] induces expression of GATA3, IL2RA, IL4R, IL4 and IL2.
MAPK13 group (MAPK13, MAPK14, MAPK11, MAPK12) activates JUN by phosphorylation.
JUN induces expression of TBX21, IFNG, IL12RB1/IL12RB2, GATA3, IL2RA, IL4R, IL4, IL2, IL5 and IL13.
MAPK9/MAPK8/MAPK10 activates JUN by phosphorylation.
IL4 activates IL4R.
IL4R activates STAT6.
IL4R binds JAK1/JAK3.
STAT6 induces expression of GATA3, IL2RA, IL4R, IL4 and IL2.
GATA3 induces expression of GATA3, IL2RA, IL4R, IL4, IL2, IL5, IL13 and MAF.
GATA3 inhibits TBX21.
GATA3 represses expression of IL12RB1/IL12RB2.
TBX21 induces expression of IFNG and IL12RB1/IL12RB2.
TBX21 represses expression of GATA3 and IL4.
TBX21 binds RUNX3.
JAG1/JAG2 activates NOTCH1/NOTCH2.
NOTCH1/NOTCH2 activates the complex of MAML3/MAML1/MAML2 + RBPJ/RBPJL.
The complex of MAML3/MAML1/MAML2 + RBPJ/RBPJL induces expression of GATA3 and IL4.
MAF induces expression of IL2RA, IL4R and IL4.

[Genes]
DLL1 (102145271): delta-like protein 1 [K06051]
DLL4 (102125764): delta-like protein 4 [K06051]
DLL3 (102115332): delta-like protein 3 isoform X1 [K06051]
NOTCH3 (102120202): neurogenic locus notch homolog protein 3 [K20995]
MAML3 (102142627): mastermind-like protein 3 [K06061]
MAML1 (101866936): mastermind-like protein 1 [K06061]
MAML2 (102121017): mastermind-like protein 2 isoform X1 [K06061]
RBPJ (102141177): recombining binding protein suppressor of hairless isoform X1 [K06053]
RBPJL (102120862): recombining binding protein suppressor of hairless-like protein [K06053]
NFKB1 (102138273): nuclear factor NF-kappa-B p105 subunit isoform X3 [K02580]
RELA (101867324): transcription factor p65 isoform X1 [K04735]
IFNG (102128291): interferon gamma [K04687]
IFNGR1 (101866179): interferon gamma receptor 1 isoform X4 [K05132]
IFNGR2 (102138221): interferon gamma receptor 2 isoform X2 [K05133]
JAK1 (102123983): tyrosine-protein kinase JAK1 isoform X1 [K11217; EC 2.7.10.2]
JAK2 (102119008): tyrosine-protein kinase JAK2 isoform X1 [K04447; EC 2.7.10.2]
STAT1 (101925134): signal transducer and activator of transcription 1-alpha/beta isoform X2 [K11220]
IL12A (102115316): interleukin-12 subunit alpha [K05406]
IL12B (102124858): interleukin-12 subunit beta [K05425]
IL12RB1 (102143359): interleukin-12 receptor subunit beta-1 isoform X1 [K05063]
IL12RB2 (102131165): interleukin-12 receptor subunit beta-2 isoform X1 [K05064]
TYK2 (102143094): non-receptor tyrosine-protein kinase TYK2 isoform X2 [K11219; EC 2.7.10.2]
STAT4 (101925110): signal transducer and activator of transcription 4 isoform X1 [K11222]
TBX21 (102141237): T-box transcription factor TBX21 [K10166]
RUNX3 (102140435): runt-related transcription factor 3 [K09279]
102136468: HLA class II histocompatibility antigen, DP beta 1 chain isoform X1 [K06752]
Mafa-DOA (102137481): HLA class II histocompatibility antigen, DO alpha chain isoform 1 precursor [K06752]
Mafa-DMB (102140649): HLA class II histocompatibility antigen, DM beta chain precursor [K06752]
Mafa-DMA (102139994): HLA class II histocompatibility antigen, DM alpha chain isoform 1 precursor [K06752]
Mafa-DOB (102145413): HLA class II histocompatibility antigen, DO beta chain precursor [K06752]
102132662: HLA class II histocompatibility antigen, DQ alpha 2 chain [K06752]
102144414: HLA class II histocompatibility antigen, DR beta 5 chain isoform X1 [K06752]
DRA (102144039): mamu class II histocompatibility antigen, DR alpha chain precursor [K06752]
102136862: HLA class II histocompatibility antigen, DP alpha 1 chain [K06752]
102133044: HLA class II histocompatibility antigen, DQ beta 1 chain isoform X1 [K06752]
123572852: H-2 class II histocompatibility antigen, A-D alpha chain-like [K06752]
123572854: class II histocompatibility antigen, B-L beta chain-like [K06752]
123572909: mamu class II histocompatibility antigen, DR alpha chain-like [K06752]
CD4 (101864991): T-cell surface glycoprotein CD4 [K06454]
LCK (102140916): tyrosine-protein kinase Lck isoform X1 [K05856; EC 2.7.10.2]
CD3E (102133065): T-cell surface glycoprotein CD3 epsilon chain isoform X1 [K06451]
CD3G (102134381): T-cell surface glycoprotein CD3 gamma chain isoform X1 [K06452]
CD247 (102118501): T-cell surface glycoprotein CD3 zeta chain isoform X1 [K06453]
CD3D (102133701): T-cell surface glycoprotein CD3 delta chain isoform X3 [K06450]
ZAP70 (102135442): tyrosine-protein kinase ZAP-70 [K07360; EC 2.7.10.2]
LAT (102143768): linker for activation of T-cells family member 1 isoform X1 [K07362]
PLCG1 (102138726): 1-phosphatidylinositol 4,5-bisphosphate phosphodiesterase gamma-1 isoform X1 [K01116; EC 3.1.4.11]
PPP3CC (101926738): serine/threonine-protein phosphatase 2B catalytic subunit gamma isoform isoform X1 [K04348; EC 3.1.3.16]
PPP3CA (102134477): protein phosphatase 3 catalytic subunit alpha isoform X1 [K04348; EC 3.1.3.16]
PPP3CB (101866070): serine/threonine-protein phosphatase 2B catalytic subunit beta isoform isoform X1 [K04348; EC 3.1.3.16]
PPP3R1 (102137250): calcineurin subunit B type 1 isoform X1 [K06268]
PPP3R2 (101866439): calcineurin subunit B type 2 [K06268]
NFATC1 (102133233): nuclear factor of activated T-cells, cytoplasmic 1 isoform X1 [K04446]
NFATC2 (102136960): nuclear factor of activated T-cells, cytoplasmic 2 isoform X1 [K17332]
NFATC3 (102136724): nuclear factor of activated T-cells, cytoplasmic 3 isoform X1 [K17333]
PRKCQ (102125438): protein kinase C theta type isoform X1 [K18052; EC 2.7.11.13]
CHUK (102115964): inhibitor of nuclear factor kappa-B kinase subunit alpha isoform X1 [K04467; EC 2.7.11.10]
IKBKB (102146604): inhibitor of nuclear factor kappa-B kinase subunit beta isoform X1 [K07209; EC 2.7.11.10]
IKBKG (102115368): NF-kappa-B essential modulator isoform X1 [K07210]
NFKBIA (101867458): NF-kappa-B inhibitor alpha [K04734]
NFKBIB (102130059): NF-kappa-B inhibitor beta isoform X1 [K02581]
NFKBIE (102130086): NF-kappa-B inhibitor epsilon [K05872]
MAPK1 (102145011): mitogen-activated protein kinase 1 [K04371; EC 2.7.11.24]
MAPK3 (102116996): mitogen-activated protein kinase 3 isoform X1 [K04371; EC 2.7.11.24]
FOS (102143716): protein C-Fos [K04379]
MAPK13 (101867352): mitogen-activated protein kinase 13 isoform X2 [K04441; EC 2.7.11.24]
MAPK14 (101926770): mitogen-activated protein kinase 14 isoform X3 [K04441; EC 2.7.11.24]
MAPK11 (102134421): mitogen-activated protein kinase 11 isoform X1 [K04441; EC 2.7.11.24]
MAPK12 (101867305): mitogen-activated protein kinase 12 isoform X1 [K04441; EC 2.7.11.24]
MAPK9 (102118497): mitogen-activated protein kinase 9 isoform X1 [K04440; EC 2.7.11.24]
MAPK8 (102126339): mitogen-activated protein kinase 8 isoform X2 [K04440; EC 2.7.11.24]
MAPK10 (102121272): mitogen-activated protein kinase 10 isoform X1 [K04440; EC 2.7.11.24]
JUN (102126446): transcription factor Jun [K04448]
IL2 (102129830): interleukin-2 [K05429]
IL2RA (102123605): interleukin-2 receptor subunit alpha isoform X1 [K05068]
IL2RB (102138714): interleukin-2 receptor subunit beta isoform X1 [K05069]
IL2RG (102144912): cytokine receptor common subunit gamma isoform X1 [K05070]
JAK3 (102134669): tyrosine-protein kinase JAK3 isoform X1 [K11218; EC 2.7.10.2]
102120556: signal transducer and activator of transcription 5A [K11223]
STAT5B (102127060): signal transducer and activator of transcription 5B isoform X1 [K11224]
IL4 (107130068): interleukin-4 [K05430]
IL4R (102133649): interleukin-4 receptor subunit alpha isoform X1 [K05071]
STAT6 (102117594): signal transducer and activator of transcription 6 isoform X1 [K11225]
GATA3 (102135253): trans-acting T-cell-specific transcription factor GATA-3 isoform X1 [K17895]
IL5 (102125522): interleukin-5 [K05428]
IL13 (102125887): interleukin-13 [K05435]
MAF (102120730): transcription factor Maf isoform X1 [K09035]
JAG1 (102132875): protein jagged-1 isoform X1 [K06052]
JAG2 (102119283): protein jagged-2 isoform X1 [K21635]
NOTCH1 (102138307): neurogenic locus notch homolog protein 1 [K02599]
NOTCH2 (101864989): neurogenic locus notch homolog protein 2 isoform X1 [K20994]

[Compounds on the reference map, across all species]
Calcium cation; Diacylglycerol; D-myo-Inositol 1,4,5-trisphosphate

[Related pathways]
MAPK signaling pathway; Calcium signaling pathway; NF-kappa B signaling pathway; Notch signaling pathway; Cell adhesion molecules; JAK-STAT signaling pathway; T cell receptor signaling pathway

[References]
Amsen D et al. How are T(H)1 and T(H)2 effector cells made? Curr Opin Immunol 21:153-60 (2009) doi:10.1016/j.coi.2009.03.010
Knosp CA and Johnston JA. Regulation of CD4+ T-cell polarization by suppressor of cytokine signalling proteins. Immunology 135:101-11 (2012) doi:10.1111/j.1365-2567.2011.03520.x
Dong C and Flavell RA. Control of T helper cell differentiation--in search of master genes. Sci STKE 2000:pe1 (2000) doi:10.1126/stke.2000.49.pe1
O'Garra A and Arai N. The molecular basis of T helper 1 and T helper 2 cell differentiation. Trends Cell Biol 10:542-50 (2000) doi:10.1016/S0962-8924(00)01856-0
Hong CC et al. Pretreatment levels of circulating Th1 and Th2 cytokines, and their ratios, are associated with ER-negative and triple negative breast cancers. Breast Cancer Res Treat 139:477-88 (2013) doi:10.1007/s10549-013-2549-3
Kolls JK. CD4(+) T-cell subsets and host defense in the lung. Immunol Rev 252:156-63 (2013) doi:10.1111/imr.12030
Zhu J and Paul WE. Peripheral CD4+ T-cell differentiation regulated by networks of cytokines and transcription factors. Immunol Rev 238:247-62 (2010) doi:10.1111/j.1600-065X.2010.00951.x
Wilson CB et al. Epigenetic control of T-helper-cell differentiation. Nat Rev Immunol 9:91-105 (2009) doi:10.1038/nri2487
Callard RE and Yates AJ. Immunology and mathematics: crossing the divide. Immunology 115:21-33 (2005) doi:10.1111/j.1365-2567.2005.02142.x
Lazarevic V et al. T-bet: a bridge between innate and adaptive immunity. Nat Rev Immunol 13:777-89 (2013) doi:10.1038/nri3536
Weigmann B and Neurath MF. T-bet and mucosal Th1 responses in the gastrointestinal tract. Gut 51:301-3 (2002) doi:10.1136/gut.51.3.301
Adamson AS et al. The Current STATus of lymphocyte signaling: new roles for old players. Curr Opin Immunol 21:161-6 (2009) doi:10.1016/j.coi.2009.03.013
Zhu J. Transcriptional regulation of Th2 cell differentiation. Immunol Cell Biol 88:244-9 (2010) doi:10.1038/icb.2009.114
Zhu J. T helper 2 (Th2) cell differentiation, type 2 innate lymphoid cell (ILC2) development and regulation of interleukin-4 (IL-4) and IL-13 production. Cytokine 75:14-24 (2015) doi:10.1016/j.cyto.2015.05.010
Ho IC et al. GATA3 and the T-cell lineage: essential functions before and after T-helper-2-cell differentiation. Nat Rev Immunol 9:125-35 (2009) doi:10.1038/nri2476
Amsen D et al. The different faces of Notch in T-helper-cell differentiation. Nat Rev Immunol 9:116-24 (2009) doi:10.1038/nri2488
Pahan K and Mondal S. Crosstalk between Nitric Oxide and T helper cells. J Clin Cell Immunol 3:e109 (2012)
Schmidt A et al. Molecular mechanisms of treg-mediated T cell suppression. Front Immunol 3:51 (2012) doi:10.3389/fimmu.2012.00051
